One subsystem of AGORA2 Proteus vulgaris NCTC10376, a genome-scale metabolic model of Proteus vulgaris NCTC10376, version 2.01: 4 reactions and 4 genes.
Reactions are grouped by the subsystem they have in other AGORA2 strains.

reaction | equation | compartment | EC | gene rule | PMID
Adenine Phosphoribosyltransferase | Adenine + 5-Phospho-alpha-D-ribose 1-diphosphate -> AMP + Diphosphate | cytoplasm | 2.4.2.7, 2.4.2.8 | Proteus_vulgaris_NCTC10376__.RAST.CDS.1375 | -
Guanine Phosphoribosyltransferase | Guanine + 5-Phospho-alpha-D-ribose 1-diphosphate -> GMP + Diphosphate | cytoplasm | 2.4.2.22, 2.4.2.7, 2.4.2.8 | Proteus_vulgaris_NCTC10376__.RAST.CDS.1346 or Proteus_vulgaris_NCTC10376__.RAST.CDS.1143 | -
Hypoxanthine Phosphoribosyltransferase (Hypoxanthine) | Hypoxanthine + 5-Phospho-alpha-D-ribose 1-diphosphate -> IMP + Diphosphate | cytoplasm | 2.4.2.8 | Proteus_vulgaris_NCTC10376__.RAST.CDS.1346 | -
uracil phosphoribosyltransferase | 5-Phospho-alpha-D-ribose 1-diphosphate + uracil -> Diphosphate + UMP | cytoplasm | 2.4.2.9 | unknown gene and Proteus_vulgaris_NCTC10376__.RAST.CDS.3702 | -

Genes: Proteus_vulgaris_NCTC10376__.RAST.CDS.1375, Proteus_vulgaris_NCTC10376__.RAST.CDS.1346, Proteus_vulgaris_NCTC10376__.RAST.CDS.1143, Proteus_vulgaris_NCTC10376__.RAST.CDS.3702

Subsystem: Nucleotide salvage pathway